Path2Models BMID000000141085: Porphyrin and chlorophyll metabolism
Organism: Emericella nidulans (strain FGSC A4 / ATCC 38163 / CBS 112.46 / NRRL 194 / M139)
18 reactions and 16 genes.
The model assigns no subsystems; reactions are grouped by the KEGG pathway of their KEGG reaction, so a group may be only a fragment of its pathway. Arrows are two-way because the pipeline did not curate directions.

- H(+) + glycine + succinyl-CoA(5-) ⇌ CoA + CO(2) + 5-aminolevulinate in the intracellular. succinyl-CoA:glycine C-succinyltransferase (decarboxylating) (EC 2.3.1.37), encoded by AN2284_2.
- H(+) + 2 H2O + porphobilinogen(1-) ⇌ 2 5-aminolevulinate in the intracellular. 5-aminolevulinate hydro-lyase (adding 5-aminolevulinate and cyclizing; porphobilinogen-forming) (EC 4.2.1.24), encoded by AN1403_2.
- 2 H(+) + dioxygen + coproporphyrinogen III(4-) ⇌ 2 CO(2) + 2 H2O + protoporphyrinogen(2-) in the intracellular. Coproporphyrinogen:oxygen oxidoreductase(decarboxylating) (EC 1.3.3.3), encoded by AN5130_2.
- 4 H(+) + uroporphyrinogen III(8-) ⇌ 4 CO(2) + coproporphyrinogen III(4-) in the intracellular. Uroporphyrinogen-III carboxy-lyase (EC 4.1.1.37), encoded by AN2733_2.
- 4 H(+) + uroporphyrinogen I ⇌ 4 CO(2) + coproporphyrinogen I in the intracellular. Uroporphyrinogen I carboxy-lyase (EC 4.1.1.37), encoded by AN2733_2.
- 2 CO(2) + 2 5'-deoxyadenosine + protoporphyrinogen(2-) + 2 L-methionine zwitterion ⇌ 2 S-adenosyl-L-methionine + coproporphyrinogen III(4-) in the intracellular. coproporphyrinogen-III:S-adenosyl-L-methionine oxidoreductase(decarboxylating) (EC 1.3.99.22), encoded by AN5130_2.
- H(+) + 2 S-adenosyl-L-homocysteine + dihydrosirohydrochlorin ⇌ 2 S-adenosyl-L-methionine + uroporphyrinogen III(8-) in the intracellular. S-adenosyl-L-methionine:uroporphyrin-III C-methyltransferase (EC 2.1.1.107), encoded by AN4774_2.
- 3 hydrogen peroxide + Protoporphyrin ⇌ protoporphyrinogen(2-) + 3 dioxygen in the intracellular. protoporphyrinogen-IX:oxygen oxidoreductase (EC 1.3.3.4), encoded by AN3920_2.
- Protoporphyrin + 3 Menaquinol ⇌ protoporphyrinogen(2-) + 3 Menaquinone in the intracellular. protoporphyrinogen IX:menaquinone oxidoreductase (EC 1.3.5.3), encoded by AN3920_2.
- bis(beta-glucosyluronate)bilirubin + 2 H2O + 3 AH2 ⇌ 2 D-glucopyranuronate + 3 an oxidized electron acceptor + D-Urobilinogen in the intracellular. Bilirubin beta-diglucuronide glucuronosohydrolase (EC 1.-.-.-, 3.2.1.31), encoded by AN5361_2.
- holocytochrome c ⇌ heme b + Apocytochrome c in the intracellular. Cytochrome c apocytochrome-c-lyase (EC 4.4.1.17), encoded by AN4415_2 or AN6990_2.
- H2O + heme b + Farnesyl diphosphate ⇌ diphosphate(3-) + ferroheme o in the intracellular. protoheme IX farnesyltransferase (EC 2.5.1.-), encoded by AN1722_2.
- ferroheme o ⇌ heme a in the intracellular. R07412, encoded by AN1915_2.
- ATP + L-glutamate + tRNA(Glu) ⇌ diphosphate(3-) + AMP + L-glutamyl-tRNA(Glu) in the intracellular. L-glutamate:tRNA(Glu) ligase (AMP-forming) (EC 6.1.1.17, 6.1.1.24), encoded by AN7361_2 or AN8224_2.
- 2 H(+) + heme b ⇌ Fe(2+) + Protoporphyrin in the intracellular. protoheme ferro-lyase (protoporphyrin-forming) (EC 4.99.1.1), encoded by AN7752_2.
- H(+) + 2 H(+) + siroheme ⇌ Fe(2+) + sirohydrochlorin in the intracellular. S-Adenosyl-L-methionine:uroporphyrin-III C-methyltransferase (EC 4.99.1.4), encoded by AN6710_2.
- H(+) + NADH(2-) + sirohydrochlorin ⇌ NAD(+) + dihydrosirohydrochlorin in the intracellular. S-Adenosyl-L-methionine:uroporphyrin-III C-methyltransferase (EC 1.3.1.76, 2.1.1.107), encoded by AN6710_2.
- H2O + 4 porphobilinogen(1-) ⇌ 4 NH4(+) + preuroporphyrinogen(8-) in the intracellular. porphobilinogen:(4-[2-carboxyethyl]-3-[carboxymethyl]pyrrol-2-yl)methyltransferase (hydrolysing) (EC 2.5.1.61, 4.2.1.24, 4.3.1.8), encoded by AN0121_2.